L-tryptophan degradation via kynurenine pathway in Pseudovirgaria hyperparasitica

Class: Amino-acid degradation. Proteins placed by automatic annotation (unreviewed entries).

Sub-pathway: L-kynurenine from L-tryptophan
Step 2 of 2: arylformamidase (EC 3.5.1.9). Genes: EJ05DRAFT_176251 (A0A6A6WJL5)
  N-formyl-L-kynurenine + H2O = L-kynurenine + formate + H(+) [RHEA:13009]
